Organism: Candidatus Promineifilum breve Cfx-K, genome GCF_900066015.1 (Chloroflexota); 9 of 12 orthologous groups of one pathway present.

- MetL1, Aspartate kinase (COG0527; EC 2.7.2.4): CFX0092_RS05535 (WP_095042563.1, 480 aa)
- Asd, Aspartate-semialdehyde dehydrogenase (COG0136; EC 1.2.1.11): CFX0092_RS13560 (WP_095044053.1, 354 aa)
- DapA, 4-hydroxy-tetrahydrodipicolinate synthase (COG0329; EC 4.3.3.7): CFX0092_RS15045 (WP_157913208.1, 304 aa)
- DapB, 4-hydroxy-tetrahydrodipicolinate reductase (COG0289; EC 1.17.1.8): CFX0092_RS10100 (WP_095043406.1, 267 aa)
- AbgB, N-acetyldiaminopimelate deacetylase (COG1473; EC 3.5.1.47): CFX0092_RS13275 (WP_157913154.1, 392 aa), CFX0092_RS15395 (WP_095044398.1, 392 aa), CFX0092_RS15640 (WP_095044443.1, 477 aa)
- LysA, Diaminopimelate decarboxylase (COG0019; EC 4.1.1.20): CFX0092_RS00310 (WP_095041619.1, 420 aa)
- ARO8, 2-aminoadipate aminotransferase (COG1167; EC 2.6.1.39): CFX0092_RS02240 (WP_095041969.1, 448 aa), CFX0092_RS03045 (WP_162292435.1, 478 aa), CFX0092_RS03665 (WP_095042229.1, 407 aa)
- LysX, LysW-2-aminoadipate ligase (COG0189; EC 6.3.2.43): CFX0092_RS04795 (WP_095042435.1, 307 aa), CFX0092_RS12970 (WP_095043945.1, 308 aa), CFX0092_RS15170 (WP_157913214.1, 308 aa)
- Saccharopine reductase, EC 1.5.1.10 (COG1748): CFX0092_RS09145 (WP_095043234.1, 395 aa), CFX0092_RS09490 (WP_095043297.1, 371 aa)
Not found in this genome: DapD (COG2171), DapF (COG0253), Lys2b (COG3320)

Pathway or system: Lysine biosynthesis.
